A KEGG organism pathway
Organism: Mycolicibacterium brumae (Prokaryotes > Bacteria > Actinomycetota > Mycolicibacterium)
Projected from a reference pathway through KEGG orthologs, so not all of it need apply to this organism.
Only part of this genome's gene assignments is listed here.

[Reactions]
- Selenate => Adenylyl selenate. ATP + Selenate <=> Diphosphate + Adenylyl selenate (R04929, EC 2.7.7.4). Catalysed by bifunctional enzyme CysN/CysC: cysC (L2Z93_000952); sulfate adenylyltransferase subunit 2: cysD (L2Z93_000951).
- Se-Methyl-L-selenocysteine => Methaneselenol. Se-Methyl-L-selenocysteine + H2O <=> Pyruvate + Ammonia + Methaneselenol (R09366, EC 4.4.1.1). Catalysed by cystathionine gamma-lyase: L2Z93_001102.
- L-Selenocystathionine => Selenohomocysteine. L-Selenocystathionine + H2O <=> Selenohomocysteine + Ammonia + Pyruvate (R04941, EC 4.4.1.13). Catalysed by cysteine-S-conjugate beta-lyase: L2Z93_001748.
- Selenohomocysteine => L-Selenomethionine. Selenohomocysteine + 5-Methyltetrahydropteroyltri-L-glutamate <=> L-Selenomethionine + Tetrahydropteroyltri-L-glutamate (R09365, EC 2.1.1.13, 2.1.1.14). Catalysed by 5-methyltetrahydrofolate--homocysteine methyltransferase: metH (L2Z93_001539); 5-methyltetrahydropteroyltriglutamate--homocysteine methyltransferase: metE (L2Z93_002433).
- L-Selenomethionine => Methaneselenol. L-Selenomethionine + H2O <=> Methaneselenol + Ammonia + 2-Oxobutanoate (R04770, EC 4.4.1.1). Catalysed by cystathionine gamma-lyase: L2Z93_001102.
- L-Selenomethionine => Selenomethionyl-tRNA(Met). ATP + L-Selenomethionine + tRNA(Met) <=> AMP + Diphosphate + Selenomethionyl-tRNA(Met) (R04773, EC 6.1.1.10). Catalysed by methionyl-tRNA synthetase: metG (L2Z93_000726).
- Selenite => Hydrogen selenide. Hydrogen selenide + 3 NADP+ + 3 H2O <=> Selenite + 3 NADPH + 5 H+ (R03596, EC 1.8.1.9). Catalysed by thioredoxin reductase (NADPH): trxA (L2Z93_002133), trxB (L2Z93_003837).
- Methylselenic acid => Methaneselenol. 2 NADPH + 2 H+ + Methylselenic acid <=> 2 NADP+ + 2 H2O + Methaneselenol (R09372, EC 1.8.1.9). Catalysed by thioredoxin reductase (NADPH): trxA, trxB.

This pathway is Selenocompound metabolism - Mycolicibacterium brumae.
KEGG pathway mbrm00450
Class: Metabolism > Metabolism of other amino acids
